Gut microbiome atlas model msp_1830: Glycerophospholipid metabolism
Organism: unclassified Muribaculaceae (metagenomic species pangenome msp_1830)
9 reactions.
The model file names no subsystems; reactions are grouped by the subsystem or pathway that their identifiers have in BiGG, VMH, KEGG or MetaCyc, so a group may be only a fragment of its pathway.

reaction | equation | compartment | EC | gene rule | PMID
sn-Glycero-3-phosphocholine glycerophosphohydrolase | H2O + Glycerophosphocholine -> Glycerol-3-phosphate + Choline | cytosol | 3.1.4.2, 3.1.4.46 | - | -
sn-Glycerol-3-phosphate:(acceptor) 2-oxidoreductase | FAD + Glycerol-3-phosphate <-> Glycerone-phosphate + FADH2 | cytosol | 1.1.99.5 | - | -
sn-Glycerol-3-phosphate:NAD+ 2-oxidoreductase | NADH + H+ + Glycerone-phosphate -> NAD + Glycerol-3-phosphate | cytosol | 1.1.1.8, 1.1.1.94, 1.1.1.261 | - | -
sn-Glycerol-3-phosphate:NADP+ 2-oxidoreductase | NADPH + H+ + Glycerone-phosphate -> NADP + Glycerol-3-phosphate | cytosol | 1.1.1.261, 1.1.1.94 | - | -
sn-Glycero-3-phosphoethanolamine glycerophosphohydrolase | H2O + Glycerophosphoethanolamine -> Glycerol-3-phosphate + Aminoethanol | cytosol | 3.1.4.2, 3.1.4.46 | - | -
CTP:phosphatidate cytidyltransferase | CTP + 1,2-diacyl-sn-glycerol 3-phosphate <-> PPi + CDP-diacylglycerol | cytosol | 2.7.7.41 | - | -
Phsophatidyl-L-serine carboxy-lyase | H+ + ps_BS -> CO2 + Phosphatidylethanolamine | cytosol | 4.1.1.65 | - | -
Phosphatidylethanolamine 1-acylhydrolase | H2O + Phosphatidylethanolamine -> Carboxylic acid + H+ + L-1-Lysophosphatidylethanolamine | cytosol | 3.1.1.32 | - | -
cardiolipin synthase | 2 Phosphatidylglycerol <-> Glycerol + Cardiolipin | cytosol | 2.7.8.- | - | -